Mismatch repair - Marilutibacter alkalisoli
KEGG pathway lyj03430
Organism: Marilutibacter alkalisoli (Prokaryotes > Bacteria > other Gammaproteobacteria > Marilutibacter)
The steps and any description are KEGG's general ones. This genome's genes are matched to them by orthology.
Class: Genetic Information Processing > Replication and repair

## Genes
  mutL (FKV23_06495): DNA mismatch repair endonuclease MutL [K03572]
  uvrD (FKV23_15745): DNA helicase II [K03657; EC 5.6.2.4]
  sbcB (FKV23_07510): exodeoxyribonuclease I [K01141; EC 3.1.11.1]
  FKV23_10595: exodeoxyribonuclease VII large subunit [K03601; EC 3.1.11.6]
  FKV23_11580: exodeoxyribonuclease VII small subunit [K03602; EC 3.1.11.6]
  ssb (FKV23_04225): single-stranded DNA-binding protein [K03111]
  dnaE (FKV23_11555): DNA polymerase III subunit alpha [K02337; EC 2.7.7.7]
  dnaN (FKV23_00010): DNA polymerase III subunit beta [K02338; EC 2.7.7.7]
  FKV23_10885: DNA polymerase III subunit gamma/tau [K02343; EC 2.7.7.7]
  FKV23_11650: DNA polymerase III subunit delta [K02340; EC 2.7.7.7]
  FKV23_10765: DNA polymerase III subunit delta' [K02341; EC 2.7.7.7]
  dnaQ (FKV23_10965): DNA polymerase III subunit epsilon [K02342; EC 2.7.7.7]
  FKV23_16720: 3'-5' exonuclease [K02342; EC 2.7.7.7]
  FKV23_13615: DNA polymerase III subunit chi [K02339; EC 2.7.7.7]
  ligA (FKV23_07230): NAD-dependent DNA ligase LigA [K01972; EC 6.5.1.2]
